EMBL GEMs Deinococcus maricopensis DSM 21211: Glycine and Serine Metabolism
Organism: Deinococcus maricopensis DSM 21211
7 reactions and 8 genes.
The model file names no subsystems; reactions are grouped by the subsystem or pathway that their identifiers have in BiGG, VMH, KEGG or MetaCyc, so a group may be only a fragment of its pathway.

1. Alanine glyoxylate aminotransferase  irreversible, EC 2.6.1.44
   L-Alanine + Glyoxylate ⇌ Glycine + Pyruvate  (cytosol)
   Genes: WP_013557371.1

2. Glycine hydroxymethyltransferase, reversible, EC 2.1.2.1
   L-Serine + 5,6,7,8-Tetrahydrofolate ⇌ Glycine + H2O + 5,10-Methylenetetrahydrofolate  (cytosol)
   Genes: WP_043816708.1

3. Glycine C-acetyltransferase, EC 2.3.1.37
   Acetyl-CoA + Glycine ⇌ L-2-Amino-3-oxobutanoate + CoA  (cytosol)
   Genes: WP_013555819.1

4. Phosphoglycerate dehydrogenase, EC 1.1.1.95
   3-Phospho-D-glycerate + NAD+ → 3-Phosphohydroxypyruvate + H+ + NADH  (cytosol)
   Genes: WP_013557373.1

5. Phosphoserine transaminase, EC 2.6.1.52
   3-Phosphohydroxypyruvate + L-Glutamate → 2-Oxoglutarate + O-Phospho-L-serine  (cytosol)

6. L-serine deaminase, EC 4.3.1.19
   L-Serine → Ammonium + Pyruvate  (cytosol)
   Genes: WP_013558234.1 or (WP_013556731.1 and WP_013556732.1)

7. L-threonine dehydrogenase, EC 1.1.1.103
   NAD+ + L-Threonine → L-2-Amino-3-oxobutanoate + H+ + NADH  (cytosol)
   Genes: WP_043817325.1

Genes: WP_013557371.1, WP_043816708.1, WP_013555819.1, WP_013557373.1, WP_013558234.1, WP_013556731.1, WP_013556732.1, WP_043817325.1